AMP biosynthesis via salvage pathway in Ascoidea rubescens DSM 1968

Class: Purine metabolism. Proteins placed by automatic annotation (unreviewed entries).

Sub-pathway: AMP from adenine
Step 1 of 1: adenine phosphoribosyltransferase (EC 2.4.2.7). Genes: ASCRUDRAFT_40019 (A0A1D2V955)
  AMP + diphosphate = 5-phospho-alpha-D-ribose 1-diphosphate + adenine [RHEA:16609]

Sub-pathway: AMP from adenosine
Step 1 of 1: adenosine kinase (EC 2.7.1.20). Genes: ASCRUDRAFT_77503 (A0A1D2VC24)
  adenosine + ATP = AMP + ADP + H(+) [RHEA:20824]
